Protoheme degradation in Pongo abelii

Class: Porphyrin-containing compound metabolism. Proteins placed by automatic annotation (unreviewed entries).

Member: biliverdin reductase (EC 1.3.1.24). Genes: BLVRA (A0A6D2YC68)
  (4Z,15Z)-bilirubin IXalpha + NADP(+) = biliverdin IXalpha + NADPH + H(+) [RHEA:15793]
  (4Z,15Z)-bilirubin IXalpha + NAD(+) = biliverdin IXalpha + NADH + H(+) [RHEA:15797]
